# Fatty acid elongation - Cryptosporidium hominis
KEGG pathway cho00062
Organism: Cryptosporidium hominis (Eukaryotes > Protists > Alveolates > Apicomplexans)
Genes are placed on KEGG's reference pathway by orthology. The organism may not use every step.
Class: Metabolism > Lipid metabolism

Reactions
* 3-Oxoacyl-CoA <=> (3S)-3-Hydroxyacyl-CoA. (3S)-3-Hydroxyacyl-CoA + NAD+ <=> 3-Oxoacyl-CoA + NADH + H+ (R01778, EC 1.1.1.35). Catalysed by 3-hydroxyacyl-CoA dehydrogenase: Chro.30048.
* 3-Oxohexanoyl-CoA <=> (S)-Hydroxyhexanoyl-CoA. (S)-Hydroxyhexanoyl-CoA + NAD+ <=> 3-Oxohexanoyl-CoA + NADH + H+ (R04748, EC 1.1.1.35). Catalysed by 3-hydroxyacyl-CoA dehydrogenase: Chro.30048.
* 3-Oxooctanoyl-CoA <=> (S)-3-Hydroxyoctanoyl-CoA. (S)-3-Hydroxyoctanoyl-CoA + NAD+ <=> 3-Oxooctanoyl-CoA + NADH + H+ (R04745, EC 1.1.1.35). Catalysed by 3-hydroxyacyl-CoA dehydrogenase: Chro.30048.
* 3-Oxodecanoyl-CoA <=> (S)-Hydroxydecanoyl-CoA. (S)-Hydroxydecanoyl-CoA + NAD+ <=> 3-Oxodecanoyl-CoA + NADH + H+ (R04743, EC 1.1.1.35). Catalysed by 3-hydroxyacyl-CoA dehydrogenase: Chro.30048.
* 3-Oxododecanoyl-CoA <=> (S)-3-Hydroxydodecanoyl-CoA. (S)-3-Hydroxydodecanoyl-CoA + NAD+ <=> 3-Oxododecanoyl-CoA + NADH + H+ (R04741, EC 1.1.1.35). Catalysed by 3-hydroxyacyl-CoA dehydrogenase: Chro.30048.
* 3-Oxotetradecanoyl-CoA <=> (S)-3-Hydroxytetradecanoyl-CoA. (S)-3-Hydroxytetradecanoyl-CoA + NAD+ <=> 3-Oxotetradecanoyl-CoA + NADH (R04739, EC 1.1.1.35). Catalysed by 3-hydroxyacyl-CoA dehydrogenase: Chro.30048.
* 3-Oxopalmitoyl-CoA <=> (S)-3-Hydroxyhexadecanoyl-CoA. (S)-3-Hydroxyhexadecanoyl-CoA + NAD+ <=> 3-Oxopalmitoyl-CoA + NADH + H+ (R04737, EC 1.1.1.35). Catalysed by 3-hydroxyacyl-CoA dehydrogenase: Chro.30048.
* Malonyl-CoA + Very-long-chain acyl-CoA => Very-long-chain 3-oxoacyl-CoA. Very-long-chain acyl-CoA + Malonyl-CoA <=> Very-long-chain 3-oxoacyl-CoA + CO2 + CoA (R10825, EC 2.3.1.199). Catalysed by elongation of very long chain fatty acids protein 6: Chro.80534.
* Very-long-chain (3R)-3-hydroxyacyl-CoA => Very-long-chain trans-2,3-dehydroacyl-CoA. Very-long-chain (3R)-3-hydroxyacyl-CoA <=> Very-long-chain trans-2,3-dehydroacyl-CoA + H2O (R10827, EC 4.2.1.134). Catalysed by very-long-chain (3R)-3-hydroxyacyl-CoA dehydratase: Chro.30252.
* Very-long-chain trans-2,3-dehydroacyl-CoA => Long-chain acyl-CoA. Very-long-chain acyl-CoA + NADP+ <=> Very-long-chain trans-2,3-dehydroacyl-CoA + NADPH + H+ (R10828, EC 1.3.1.93). Catalysed by very-long-chain enoyl-CoA reductase: Chro.20132.
